Organism: Hordeum vulgare
Source: MapMan bin assignment (PLAZA 5.0)

Polyketide/acetate pathway (7):
Horvu_MOREX_6H01G579500 Horvu_MOREX_3H01G432400 Horvu_MOREX_3H01G560300 Horvu_MOREX_5H01G695700 Horvu_MOREX_3H01G646100 Horvu_MOREX_2H01G061200 Horvu_MOREX_1H01G241300

Anthocyanidins (3):
Horvu_MOREX_3H01G334000, Horvu_MOREX_4H01G344400, Horvu_MOREX_5H01G558100

Chalcones (10):
Horvu_MOREX_1H01G033600, Horvu_MOREX_1H01G033800, Horvu_MOREX_1H01G578200, Horvu_MOREX_2H01G025900, Horvu_MOREX_2H01G032700, Horvu_MOREX_2H01G723000, Horvu_MOREX_3H01G040500, Horvu_MOREX_3H01G393000, Horvu_MOREX_Un01G041000, Horvu_MOREX_Un01G080100

Flavanones (2):
Horvu_MOREX_5H01G254200, Horvu_MOREX_5H01G670600

Flavones (2):
Horvu_MOREX_2H01G572900, Horvu_MOREX_4H01G504700

Dihydroflavonols (4):
Horvu_MOREX_2H01G681900 Horvu_MOREX_7H01G571500 Horvu_MOREX_6H01G018600 Horvu_MOREX_1H01G616500

Flavonols (1):
Horvu_MOREX_6H01G503900

Flavonol glycosides (5):
Horvu_MOREX_2H01G189300, Horvu_MOREX_2H01G789200, Horvu_MOREX_3H01G672100, Horvu_MOREX_7H01G175700, Horvu_MOREX_7H01G735500

Aurones (4):
Horvu_MOREX_2H01G632900, Horvu_MOREX_3H01G472200, Horvu_MOREX_4H01G548000, Horvu_MOREX_2H01G633300

Isoflavonoids (1):
Horvu_MOREX_7H01G560400

MapMan bin: Secondary metabolism > phenolics > flavonoid biosynthesis
Identifier: 9.2.2
Parent bin: Secondary metabolism > phenolics
Child terms with annotated genes: Secondary metabolism > phenolics > flavonoid biosynthesis > polyketide/acetate pathway (7); Secondary metabolism > phenolics > flavonoid biosynthesis > anthocyanidins (3); Secondary metabolism > phenolics > flavonoid biosynthesis > chalcones (10); Secondary metabolism > phenolics > flavonoid biosynthesis > flavanones (2); Secondary metabolism > phenolics > flavonoid biosynthesis > flavones (2); Secondary metabolism > phenolics > flavonoid biosynthesis > dihydroflavonols (4); Secondary metabolism > phenolics > flavonoid biosynthesis > flavonols (1); Secondary metabolism > phenolics > flavonoid biosynthesis > flavonol glycosides (5); Secondary metabolism > phenolics > flavonoid biosynthesis > aurones (4); Secondary metabolism > phenolics > flavonoid biosynthesis > isoflavonoids (1)
